A KEGG organism pathway
Organism: Stutzerimonas kunmingensis (Prokaryotes > Bacteria > other Gammaproteobacteria > Stutzerimonas)
The steps and any description are KEGG's general ones. This genome's genes are matched to them by orthology.

Genes:
* htpG (LW136_10605): molecular chaperone HtpG [K04079]
* LW136_04685: tRNA-Met [K14230]
* LW136_05095: tRNA-Met [K14230]
* LW136_10055: tRNA-Met [K14230]
* LW136_10060: tRNA-Met [K14230]
* LW136_19175: tRNA-Ile [K14230]
* dnaK (LW136_04615): molecular chaperone DnaK [K04043]
* groL (LW136_05505): chaperonin GroEL [K04077; EC 5.6.1.7]

The pathway described above: Integrated stress response (ISR) signaling pathway - Stutzerimonas kunmingensis
KEGG pathway pkg04156
Class: Cellular Processes > Cell growth and death
